Organism: Brevibacterium linens. Proteins placed by automatic annotation (unreviewed entries).

Sub-pathway: 5-aminolevulinate from L-glutamyl-tRNA(Glu)
Step 1 of 2: glutamyl-tRNA reductase (EC 1.2.1.70); hydroxymethylbilane synthase (EC 2.5.1.61). Genes: hemA (AE0388_0350, A0A0B9AXR0)
  (S)-4-amino-5-oxopentanoate + tRNA(Glu) + NADP(+) = L-glutamyl-tRNA(Glu) + NADPH + H(+) [RHEA:12344]
  4 porphobilinogen + H2O = hydroxymethylbilane + 4 NH4(+) [RHEA:13185]
Step 2 of 2: glutamate-1-semialdehyde 2,1-aminomutase (EC 5.4.3.8). Genes: hemL (AE0388_0354, A0A0B9ATC2)
  (S)-4-amino-5-oxopentanoate = 5-aminolevulinate [RHEA:14265]

Sub-pathway: coproporphyrinogen-III from 5-aminolevulinate
Step 1 of 4: porphobilinogen synthase (EC 4.2.1.24). Genes: AE0388_0352 (A0A0B9A5J6)
  2 5-aminolevulinate = porphobilinogen + 2 H2O + H(+) [RHEA:24064]
Step 4 of 4: uroporphyrinogen decarboxylase (EC 4.1.1.37). Genes: hemE (AE0388_1636, A0A0B9ATH1)
  uroporphyrinogen III + 4 H(+) = coproporphyrinogen III + 4 CO2 [RHEA:19865]

Pathway: protoporphyrin-IX biosynthesis (porphyrin-containing compound metabolism) in Brevibacterium linens.
